AGORA2 Dorea longicatena ERR1203969: Reactions with no subsystem
Organism: Dorea longicatena ERR1203969
13 reactions and 10 genes.

1. ATP synthase (four protons for one ATP) (ATPS4), EC 3.6.3.14
   ADP [cytosol] + 4 H+ [extracellular space] + phosphate [cytosol] → ATP [cytosol] + H2O [cytosol] + 3 H+ [cytosol]
   Genes: unknown gene and ERR1203969.contigs.RAST.CDS.1808 and ERR1203969.contigs.RAST.CDS.1807 and ERR1203969.contigs.RAST.CDS.1809 and unknown gene and ERR1203969.contigs.RAST.CDS.1805 and unknown genes and ERR1203969.contigs.RAST.CDS.1806

2. cytochrome oxidase bd (ubiquinol-8: 2 protons) (CYTBD), EC 1.10.3.14
   2 H+ [cytosol] + 0.5 O2 [cytosol] + Ubiquinol-8 [cytosol] → H2O [cytosol] + 2 H+ [extracellular space] + Ubiquinone-8 [cytosol]
   Genes: ERR1203969.contigs.RAST.CDS.809 and unknown genes

3. hydrogen:ferredoxin oxidoreductase (HYD4), EC 1.12.7.2
   Reduced ferredoxin → Oxidized ferredoxin + Hydrogen  (cytosol)

4. NADH dehydrogenase (ubiquinone-8 ) (NADH5), EC 1.6.5.3
   H+ + NADH + Ubiquinone-8 → NAD+ + Ubiquinol-8  (cytosol)
   Genes: ERR1203969.contigs.RAST.CDS.661

5. Nitrate reductase (Ubiquinol-8) (NO3R1), EC 1.7.99.4
   2 H+ [cytosol] + Nitrate [cytosol] + Ubiquinol-8 [cytosol] → H2O [cytosol] + 2 H+ [extracellular space] + Nitrite [cytosol] + Ubiquinone-8 [cytosol]
   Genes: ERR1203969.contigs.RAST.CDS.1892 or unknown genes and ERR1203969.contigs.RAST.CDS.2326 and unknown gene)

6. Dimethyl sulfoxide reductase (Menaquinol 8) (DMSOR1), EC 1.8.5.3
   Dimethyl sulfoxide + Menaquinol 8 → Dimethyl sulfide + H2O + Menaquinone 8  (cytosol)
   Genes: unknown gene and ERR1203969.contigs.RAST.CDS.1296 and unknown gene

7. NADH dehydrogenase (menaquinone-8 & 0 protons) (NADH10), EC 1.6.5.3
   H+ + Menaquinone 8 + NADH → Menaquinol 8 + NAD+  (cytosol)
   Genes: ERR1203969.contigs.RAST.CDS.661

8. Nitrate reductase (Menaquinol-8) (NO3R2), EC 1.7.99.4
   2 H+ [cytosol] + Menaquinol 8 [cytosol] + Nitrate [cytosol] → H2O [cytosol] + 2 H+ [extracellular space] + Menaquinone 8 [cytosol] + Nitrite [cytosol]
   Genes: ERR1203969.contigs.RAST.CDS.1892

9. bio1
   0.0030965 10-Formyltetrahydrofolate + 0.0030965 2-Demethylmenaquinone 8 + 0.0030965 5-Methyltetrahydrofolate + 0.0030965 acyl carrier protein + 0.025011 Peptidoglycan polymer (n subunits) + 0.0030965 Adenosylcobalamin + 0.42793 L-alanine + 0.0030965 S-Adenosyl-L-methionine + 0.2467 L-arginine + 0.20083 L-asparagine + 0.20083 L-aspartate + 40.1102 ATP + 0.0030965 calcium(2+) + 0.0030965 Chloride + 0.010648 cardiolipin (tetraoctadecanoyl, n-C18:0) + 0.010648 cardiolipin (14-methyl-hexadecanoyl, anteiso-C17) + 0.010648 cardiolipin (15-methyl-hexadecanoyl, iso-C17) + 0.0030965 CoA + 0.0030965 Co2+ + 0.084104 CTP + 0.0030965 Cu2+ + 0.076147 L-cysteine + 0.018739 dATP + 0.013306 dCTP + 0.013306 dGTP + DNA replication + 0.018739 dTTP + 0.0030965 FAD + 0.0030965 Fe2+ + 0.0030965 Fe3+ + 0.21909 L-glutamine + 0.21909 L-glutamate + 0.50987 Glycine + 0.001806 glycerol teichoic acid (n=45), linked, unsubstituted + 0.001806 glycerol teichoic acid (n=45), linked, D-ala substituted + 0.001806 glycerol teichoic acid (n=45), linked, glucose substituted + 0.0030965 Reduced glutathione + 0.13541 GTP + 35.5403 H2O + 0.079264 L-histidine + 0.2418 L-isoleucine + 0.0030965 potassium + 0.37539 L-leucine + 0.28544 L-lysine + 0.1278 L-methionine + 0.0030965 magnesium + 0.0030965 Mn2+ + 0.0030965 Menaquinone 8 + 0.0030965 NAD+ + 0.0030965 NADP+ + 0.010648 phosphatidylethanolamine (dioctadecanoyl, n-C18:0) + 0.010648 Phosphatidylethanolamine (14-methyl-hexadecanoyl, anteiso-C17) + 0.010648 Phosphatidylethanolamine (15-methyl-hexadecanoyl, iso-C17) + 0.010648 Phosphatidylglycerol (dioctadecanoyl, n-C18:0) + 0.010648 Phosphatidylglycerol (14-methyl-hexadecanoyl, anteiso-C17) + 0.010648 Phosphatidylglycerol (15-methyl-hexadecanoyl, iso-C17) + 0.15452 L-phenylalanine + 0.0030965 Protoheme + 0.18435 L-proline + Protein biosynthesis + 0.0030965 Putrescine + 0.0030965 Pyridoxal 5-phosphate + 0.0030965 Ubiquinone-8 + 0.0030965 Riboflavin + RNA transcription + 0.17946 L-serine + 0.0030965 Siroheme + 0.0030965 sulfate + 0.0030965 Spermidine + 0.001885 minor teichoic acid (acetylgalactosamine glucose phosphate, n=30) + 0.0030965 5,6,7,8-Tetrahydrofolate + 0.0030965 Thiamine diphosphate + 0.21107 L-threonine + 0.047202 L-tryptophan + 0.12068 L-tyrosine + 0.025011 Undecaprenyl diphosphate + 0.090832 UTP + 0.35223 L-valine + 0.0030965 Zinc → 0.025011 Peptidoglycan polymer (n-1 subunits) + 40 ADP + 0.0030965 apoprotein + Produced biomass + 0.0030965 Cobinamide + 0.0030965 5,6-Dimethylbenzimidazole + 40 H+ + 39.9969 phosphate + 0.48461 Diphosphate  (cytosol)

10. Trimethylamine N-oxide reductase (menaquinol 8) (TMAOR1), EC 1.6.6.9
   H+ + Menaquinol 8 + Trimethylamine N-oxide → H2O + Menaquinone 8 + trimethylamine  (cytosol)
   Genes: unknown gene and ERR1203969.contigs.RAST.CDS.1296 and unknown gene

11. Dimethyl sulfoxide reductase (Demethylmenaquinol 8) (DMSOR2), EC 1.8.5.3
   2-Demethylmenaquinol 8 + Dimethyl sulfoxide → 2-Demethylmenaquinone 8 + Dimethyl sulfide + H2O  (cytosol)
   Genes: unknown gene and ERR1203969.contigs.RAST.CDS.1296 and unknown gene

12. NADH dehydrogenase (demethylmenaquinone-8 & 0 protons) (NADH9), EC 1.6.5.3
   2-Demethylmenaquinone 8 + H+ + NADH → 2-Demethylmenaquinol 8 + NAD+  (cytosol)
   Genes: ERR1203969.contigs.RAST.CDS.661

13. Trimethylamine N-oxide reductase (demethylmenaquinol 8) (TMAOR2), EC 1.6.6.9
   2-Demethylmenaquinol 8 + H+ + Trimethylamine N-oxide → 2-Demethylmenaquinone 8 + H2O + trimethylamine  (cytosol)
   Genes: unknown gene and ERR1203969.contigs.RAST.CDS.1296 and unknown gene

Genes: ERR1203969.contigs.RAST.CDS.1808, ERR1203969.contigs.RAST.CDS.1807, ERR1203969.contigs.RAST.CDS.1809, ERR1203969.contigs.RAST.CDS.1805, ERR1203969.contigs.RAST.CDS.1806, ERR1203969.contigs.RAST.CDS.809, ERR1203969.contigs.RAST.CDS.1296, ERR1203969.contigs.RAST.CDS.661, ERR1203969.contigs.RAST.CDS.1892, ERR1203969.contigs.RAST.CDS.2326